L-serine biosynthesis in Selenomonas sputigena ATCC 35185

Class: Amino-acid biosynthesis. Proteins placed by automatic annotation (unreviewed entries).

Sub-pathway: L-serine from 3-phospho-D-glycerate
Step 1 of 3: phosphoglycerate dehydrogenase (EC 1.1.1.95); 2-oxoglutarate reductase (EC 1.1.1.399). Genes: Selsp_2021 (F4EXJ2)
  (2R)-3-phosphoglycerate + NAD(+) = 3-phosphooxypyruvate + NADH + H(+) [RHEA:12641]
  (R)-2-hydroxyglutarate + NAD(+) = 2-oxoglutarate + NADH + H(+) [RHEA:49612]
Step 2 of 3: phosphoserine transaminase (EC 2.6.1.52). Genes: serC (Selsp_2022, C9LYQ8)
  O-phospho-L-serine + 2-oxoglutarate = 3-phosphooxypyruvate + L-glutamate [RHEA:14329]
  4-(phosphooxy)-L-threonine + 2-oxoglutarate = (R)-3-hydroxy-2-oxo-4-phosphooxybutanoate + L-glutamate [RHEA:16573]
